Biotin biosynthesis in Varunaivibrio sulfuroxidans

Class: Cofactor biosynthesis. Proteins placed by automatic annotation (unreviewed entries).

Sub-pathway: biotin from 7,8-diaminononanoate
Step 2 of 2: biotin synthase (EC 2.8.1.6). Genes: bioB (EDD55_10445, A0A4R3JCQ4)
  (4R,5S)-dethiobiotin + (sulfur carrier)-SH + 2 reduced [2Fe-2S]-[ferredoxin] + 2 S-adenosyl-L-methionine = (sulfur carrier)-H + biotin + 2 5'-deoxyadenosine + 2 L-methionine + 2 oxidized [2Fe-2S]-[ferredoxin] [RHEA:22060]
